Organism: Dethiosulfatarculus sandiegensis. Proteins placed by automatic annotation (unreviewed entries).

Sub-pathway: L-cysteine from L-serine
Step 2 of 2: cysteine synthase (EC 2.5.1.47). Genes: cysS (X474_08120, A0A0D2GIA8)
  O-acetyl-L-serine + hydrogen sulfide = L-cysteine + acetate [RHEA:14829]

Pathway: L-cysteine biosynthesis (amino-acid biosynthesis) in Dethiosulfatarculus sandiegensis.
